Glycerol degradation via glycerol kinase pathway in Vibrio ishigakensis

Class: Polyol metabolism. Proteins placed by automatic annotation (unreviewed entries).

Sub-pathway: sn-glycerol 3-phosphate from glycerol
Step 1 of 1: glycerol kinase (EC 2.7.1.30). Genes: glpK (JCM19231_5085, A0A0B8NVW3)
  glycerol + ATP = sn-glycerol 3-phosphate + ADP + H(+) [RHEA:21644]
